A KEGG organism pathway
Organism: Lemur catta (Ring-tailed lemur) (Eukaryotes > Animals > Mammals > Primates)
Derived from the reference map by orthology, which does not show that the pathway is active here.

## Reactions
  Phosphatidylcholine <=> Arachidonate. Phosphatidylcholine + H2O <=> 1-Acyl-sn-glycero-3-phosphocholine + Arachidonate (R01317, EC 3.1.1.4). Catalysed by secretory phospholipase A2: PLA2G3 (123625859), PLA2G1B (123625933), PLA2G12A (123627749), 123632404, PLA2G2F (123634734), PLA2G2D (123634735), PLA2G5 (123634736), PLA2G2A (123634737), PLA2G2E (123634738), PLA2G2C (123635899), PLA2G12B (123650366); phospholipase B1, membrane-associated: PLB1 (123636752); cytosolic phospholipase A2: PLA2G4A (123626765), PLA2G4B (123629407), PLA2G4E (123630054), PLA2G4D (123630120), PLA2G4F (123630132); calcium-independent phospholipase A2: PLA2G6 (123639261); HRAS-like suppressor 3: 123642785.
  Arachidonate => Prostaglandin G2. Arachidonate + 2 Oxygen <=> Prostaglandin G2 (R01590, EC 1.14.99.1). Catalysed by prostaglandin-endoperoxide synthase 1: PTGS1 (123646101); prostaglandin-endoperoxide synthase 2: PTGS2 (123626853).
  Prostaglandin G2 => Prostaglandin H2. Prostaglandin H2 + Acceptor + H2O <=> Prostaglandin G2 + Reduced acceptor (R00073, EC 1.14.99.1). Catalysed by prostaglandin-endoperoxide synthase 1: PTGS1; prostaglandin-endoperoxide synthase 2: PTGS2.
  Prostaglandin F2alpha => 15-Keto-prostaglandin F2alpha. Prostaglandin F2alpha + NAD+ <=> 15-Keto-prostaglandin F2alpha + NADH + H+ (R02683, EC 1.1.1.141). Catalysed by 15-hydroxyprostaglandin dehydrogenase (NAD): HPGD (123638679).
  Prostaglandin H2 <=> Prostaglandin E2 (R02265, EC 5.3.99.3). Catalysed by microsomal prostaglandin-E synthase 2: PTGES2 (123646416); microsomal prostaglandin-E synthase 1: PTGES (123646359); cytosolic prostaglandin-E synthase: PTGES3 (123639635).
  Prostaglandin E2 => (5Z,13E)-11alpha-Hydroxy-9,15-dioxoprost-5,13-dienoate. Prostaglandin E2 + NAD+ <=> (5Z,13E)-11alpha-Hydroxy-9,15-dioxoprost-5,13-dienoate + NADH + H+ (R02580, EC 1.1.1.141). Catalysed by 15-hydroxyprostaglandin dehydrogenase (NAD): HPGD.
  (5Z,13E)-11alpha-Hydroxy-9,15-dioxoprost-5,13-dienoate => (5Z)-11alpha-Hydroxy-9,15-dioxoprostanoate. (5Z)-11alpha-Hydroxy-9,15-dioxoprostanoate + NAD+ <=> (5Z,13E)-11alpha-Hydroxy-9,15-dioxoprost-5,13-dienoate + NADH + H+ (R04556, EC 1.3.1.48). Catalysed by prostaglandin reductase 3: PTGR3 (123621638); prostaglandin reductase 1: PTGR1 (123646543); prostaglandin reductase 2: PTGR2 (123646925).
  (5Z,13E)-11alpha-Hydroxy-9,15-dioxoprost-5,13-dienoate => (5Z)-11alpha-Hydroxy-9,15-dioxoprostanoate. (5Z)-11alpha-Hydroxy-9,15-dioxoprostanoate + NADP+ <=> (5Z,13E)-11alpha-Hydroxy-9,15-dioxoprost-5,13-dienoate + NADPH + H+ (R04557, EC 1.3.1.48). Catalysed by prostaglandin reductase 3: PTGR3; prostaglandin reductase 1: PTGR1; prostaglandin reductase 2: PTGR2.
  Prostaglandin E2 => Prostaglandin F2alpha. Prostaglandin F2alpha + NADP+ <=> Prostaglandin E2 + NADPH + H+ (R02581, EC 1.1.1.184, 1.1.1.189). Catalysed by carbonyl reductase 1: 123630719, 123630720, 123630721, 123630722; carbonyl reductase 2: 123650726; carbonyl reductase 3: 123630725.
  Prostaglandin H2 <=> Prostaglandin D2 (R02266, EC 5.3.99.2). Catalysed by prostaglandin-H2 D-isomerase: PTGDS (123645602); prostaglandin-H2 D-isomerase / glutathione transferase: HPGDS (123627259).
  Prostaglandin D2 => 11-epi-Prostaglandin F2alpha. 11-epi-Prostaglandin F2alpha + NADP+ <=> Prostaglandin D2 + H+ + NADPH (R02799, EC 1.1.1.188). Catalysed by aldo-keto reductase family 1 member C3: 123623042, 123623043, 123623044, 123623047.
  Prostaglandin H2 <=> Prostaglandin I2 (R02267, EC 5.3.99.4). Catalysed by prostacyclin synthase: PTGIS (123622705).
  Prostaglandin H2 <=> Thromboxane A2 (R02268, EC 5.3.99.5). Catalysed by thromboxane-A synthase: TBXAS1 (123647657).
  Arachidonate => 15(S)-HPETE. Arachidonate + Oxygen <=> 15(S)-HPETE (R01593, EC 1.13.11.33). Catalysed by arachidonate 15-lipoxygenase: ALOX15 (123621261); arachidonate 15-lipoxygenase (second type) / 8-lipoxygenase (S-type): ALOX15B (123650917).
  15(S)-HPETE => (15S)-15-Hydroxy-5,8,11-cis-13-trans-eicosatetraenoate. 2 Glutathione + 15(S)-HPETE <=> Glutathione disulfide + (15S)-15-Hydroxy-5,8,11-cis-13-trans-eicosatetraenoate + H2O (R07035, EC 1.11.1.12). Catalysed by phospholipid-hydroperoxide glutathione peroxidase: GPX4 (123632821).
  15(S)-HPETE <=> 15H-11,12-EETA (R07042, EC 1.14.14.1). Catalysed by cytochrome P450 family 2 subfamily C: 123650042, 123650046, 123650138; cytochrome P450 family 2 subfamily J: 123635586, 123635587, 123635588; cytochrome P450 family 2 subfamily C8: 123650043, 123650045, 123650047, 123650048.
  15H-11,12-EETA => 11,12,15-THETA. 15H-11,12-EETA + H2O <=> 11,12,15-THETA (R07044, EC 1.14.14.1). Catalysed by cytochrome P450 family 2 subfamily J: 123635586, 123635587, 123635588.
  15(S)-HPETE <=> 11H-14,15-EETA (R07043, EC 1.14.14.1). Catalysed by cytochrome P450 family 2 subfamily C: 123650042, 123650046, 123650138; cytochrome P450 family 2 subfamily J: 123635586, 123635587, 123635588; cytochrome P450 family 2 subfamily C8: 123650043, 123650045, 123650047, 123650048.
  11H-14,15-EETA => 11,14,15-THETA. 11H-14,15-EETA + H2O <=> 11,14,15-THETA (R07045, EC 1.14.14.1). Catalysed by cytochrome P450 family 2 subfamily J: 123635586, 123635587, 123635588.
  Arachidonate => 5(S)-HPETE. Arachidonate + Oxygen <=> 5(S)-HPETE (R01595, EC 1.13.11.34). Catalysed by arachidonate 5-lipoxygenase: ALOX5 (123650024).
  5(S)-HPETE => Leukotriene A4. 5(S)-HPETE <=> Leukotriene A4 + H2O (R03058, EC 1.13.11.34). Catalysed by arachidonate 5-lipoxygenase: ALOX5.
  Leukotriene A4 => Leukotriene B4. Leukotriene A4 + H2O <=> Leukotriene B4 (R03057, EC 3.3.2.6). Catalysed by leukotriene-A4 hydrolase: LTA4H (123639420).
  Leukotriene B4 => 12-Keto-leukotriene B4. Leukotriene B4 + NAD+ <=> 12-Keto-leukotriene B4 + H+ + NADH (R03863, EC 1.3.1.48). Catalysed by prostaglandin reductase 3: PTGR3; prostaglandin reductase 1: PTGR1; prostaglandin reductase 2: PTGR2.
  Leukotriene B4 => 12-Keto-leukotriene B4. Leukotriene B4 + NADP+ <=> 12-Keto-leukotriene B4 + H+ + NADPH (R03864, EC 1.3.1.48). Catalysed by prostaglandin reductase 3: PTGR3; prostaglandin reductase 1: PTGR1; prostaglandin reductase 2: PTGR2.
  Leukotriene B4 => 20-OH-Leukotriene B4. Leukotriene B4 + [Reduced NADPH---hemoprotein reductase] + Oxygen <=> 20-OH-Leukotriene B4 + [Oxidized NADPH---hemoprotein reductase] + H2O (R03866, EC 1.14.14.94). Catalysed by phylloquinone omega-hydroxylase / docosahexaenoic acid omega-hydroxylase / leukotriene-B4 20-monooxygenase: 123629269, 123634142, 123636956, 123636960, 123636967, 123639775, 123639780.
  Leukotriene C4 => Leukotriene D4. Leukotriene C4 + H2O <=> Leukotriene D4 + L-Glutamate (R09875, EC 3.4.19.14). Catalysed by gamma-glutamyltranspeptidase / glutathione hydrolase / leukotriene-C4 hydrolase: GGT1 (123625705), GGT5 (123625709).
  5(S)-HPETE => 5(S)-HETE. 2 Glutathione + 5(S)-HPETE <=> Glutathione disulfide + 5(S)-HETE + H2O (R07034, EC 1.11.1.12). Catalysed by phospholipid-hydroperoxide glutathione peroxidase: GPX4.
  Arachidonate => 12(S)-HPETE. Arachidonate + Oxygen <=> 12(S)-HPETE (R01596, EC 1.13.11.31). Catalysed by arachidonate 12-lipoxygenase: ALOX12 (123650840).
  12(S)-HPETE <=> Hepoxilin A3 (R07039, EC 5.4.4.7). Catalysed by hydroperoxy icosatetraenoate dehydratase/isomerase: ALOXE3 (123650919).
  12(S)-HPETE <=> Hepoxilin B3 (R07040, EC 5.4.4.7). Catalysed by hydroperoxy icosatetraenoate dehydratase/isomerase: ALOXE3.
  12(S)-HPETE => 12(S)-HETE. 2 Glutathione + 12(S)-HPETE <=> Glutathione disulfide + 12(S)-HETE + H2O (R13043, EC 1.11.1.12). Catalysed by phospholipid-hydroperoxide glutathione peroxidase: GPX4.
  12(S)-HPETE => 12-OxoETE. 12(S)-HPETE <=> 12-OxoETE + H2O (R13045, EC 4.2.1.152). Catalysed by hydroperoxy icosatetraenoate dehydratase/isomerase: ALOXE3.
  Arachidonate => 12(R)-HPETE. Arachidonate + Oxygen <=> 12(R)-HPETE (R07038, EC 1.13.11.-). Catalysed by arachidonate 12-lipoxygenase (R-type): ALOX12B (123650918).
  12(R)-HPETE => 12-OxoETE. 12(R)-HPETE <=> 12-OxoETE + H2O (R13044, EC 4.2.1.152). Catalysed by hydroperoxy icosatetraenoate dehydratase/isomerase: ALOXE3.
  Arachidonate => 20-HETE. Arachidonate + [Reduced NADPH---hemoprotein reductase] + Oxygen <=> 20-HETE + [Oxidized NADPH---hemoprotein reductase] + H2O (R07041, EC 1.14.14.80). Catalysed by long-chain fatty acid omega-monooxygenase: 123627734; phylloquinone omega-hydroxylase / docosahexaenoic acid omega-hydroxylase / leukotriene-B4 20-monooxygenase: 123629269, 123634142, 123636956, 123636960, 123636967, 123639775, 123639780.
  Arachidonate => 19(S)-HETE. Arachidonate + [Reduced NADPH---hemoprotein reductase] + Oxygen <=> 19(S)-HETE + [Oxidized NADPH---hemoprotein reductase] + H2O (R07046, EC 1.14.14.1, 1.14.14.80, 1.14.14.-). Catalysed by cytochrome P450 family 2 subfamily E1: 123649856; cytochrome P450 family 2 subfamily J: 123635586, 123635587, 123635588; long-chain fatty acid omega-monooxygenase: 123627734.
  Arachidonate => 14,15-EET. Arachidonate + Oxygen + NADPH + H+ <=> 14,15-EET + NADP+ + H2O (R07048, EC 1.14.14.1, 1.14.14.-). Catalysed by cytochrome P450 family 2 subfamily C: 123650042, 123650046, 123650138; cytochrome P450 family 2 subfamily J: 123635586, 123635587, 123635588; cytochrome P450 family 2 subfamily B6: 123624287, 123624291, 123624292; cytochrome P450 family 2 subfamily C8: 123650043, 123650045, 123650047, 123650048.
  14,15-EET => 14,15-DHET. 14,15-EET + H2O <=> 14,15-DHET (R07108, EC 3.3.2.10). Catalysed by soluble epoxide hydrolase / lipid-phosphate phosphatase: EPHX2 (123626651).
  Arachidonate => 11,12-EET. Arachidonate + Oxygen + NADPH + H+ <=> 11,12-EET + NADP+ + H2O (R07050, EC 1.14.14.1, 1.14.14.-). Catalysed by cytochrome P450 family 2 subfamily C: 123650042, 123650046, 123650138; cytochrome P450 family 2 subfamily J: 123635586, 123635587, 123635588; cytochrome P450 family 2 subfamily B6: 123624287, 123624291, 123624292; cytochrome P450 family 2 subfamily C8: 123650043, 123650045, 123650047, 123650048.
  11,12-EET => 11,12-DHET. 11,12-EET + H2O <=> 11,12-DHET (R07109, EC 3.3.2.10). Catalysed by soluble epoxide hydrolase / lipid-phosphate phosphatase: EPHX2.
  Arachidonate => 8,9-EET. Arachidonate + Oxygen + NADPH + H+ <=> 8,9-EET + NADP+ + H2O (R07051, EC 1.14.14.1, 1.14.14.-). Catalysed by cytochrome P450 family 2 subfamily C: 123650042, 123650046, 123650138; cytochrome P450 family 2 subfamily J: 123635586, 123635587, 123635588; cytochrome P450 family 2 subfamily B6: 123624287, 123624291, 123624292.
  8,9-EET => 8,9-DHET. 8,9-EET + H2O <=> 8,9-DHET (R07110, EC 3.3.2.10). Catalysed by soluble epoxide hydrolase / lipid-phosphate phosphatase: EPHX2.
  Arachidonate => 5,6-EET. Arachidonate + Oxygen + NADPH + H+ <=> 5,6-EET + NADP+ + H2O (R07052, EC 1.14.14.1, 1.14.14.-). Catalysed by cytochrome P450 family 2 subfamily C: 123650042, 123650046, 123650138; cytochrome P450 family 2 subfamily J: 123635586, 123635587, 123635588; cytochrome P450 family 2 subfamily B6: 123624287, 123624291, 123624292.
  5,6-EET => 5,6-DHET. 5,6-EET + H2O <=> 5,6-DHET (R07111, EC 3.3.2.10). Catalysed by soluble epoxide hydrolase / lipid-phosphate phosphatase: EPHX2.
  Arachidonate => 8(S)-HPETE. Arachidonate + Oxygen <=> 8(S)-HPETE (R07053, EC 1.13.11.-). Catalysed by arachidonate 15-lipoxygenase (second type) / 8-lipoxygenase (S-type): ALOX15B.
  Arachidonate => 16(R)-HETE. Arachidonate + Oxygen + NADPH + H+ <=> 16(R)-HETE + NADP+ + H2O (R07054, EC 1.14.14.1). Catalysed by cytochrome P450 family 2 subfamily C: 123650042, 123650046, 123650138.

This pathway is Arachidonic acid metabolism - Lemur catta (Ring-tailed lemur).
KEGG pathway lcat00590
Class: Metabolism > Lipid metabolism
